A KEGG organism pathway
Organism: Molossus molossus (Pallas's mastiff bat) (Eukaryotes > Animals > Mammals > Chiroptera)
Projected from a reference pathway through KEGG orthologs, so not all of it need apply to this organism.

[Interactions and regulation (reference wiring, genes placed by orthology)]
* Cortisol activates NR3C2.
* NR3C2 induces expression of SCNN1A/SCNN1B/SCNN1G, SGK1, KRAS, FXYD4 and ATP1A2 group (ATP1A2, ATP1A1, ATP1A3, ATP1B3, ATP1B2, ATP1B4, ATP1B1, 118636912 [ATP1A]).
* SGK1 activates KCNJ1.
* SGK1 inhibits NEDD4L by phosphorylation.
* NEDD4L ubiquitinates SCNN1A/SCNN1B/SCNN1G.
* KRAS indirectly activates PIK3R2 group (PIK3R2, PIK3R1, PIK3CA, PIK3CD, PIK3CB, 118626685 [PIK3R1_2_3]).
* PIK3R2 group activates Phosphatidylinositol-3,4,5-trisphosphate.
* Phosphatidylinositol-3,4,5-trisphosphate activates PDPK1.
* PDPK1 activates SGK1 by phosphorylation.
* Aldosterone activates NR3C2.
* SFN binds NEDD4L.
* INS activates INSR.
* INSR activates IRS1.
* IRS1 activates PIK3R2 group.
* IGF1 activates INSR.

[Genes]
* HSD11B2 (118639227): corticosteroid 11-beta-dehydrogenase isozyme 2 [K00071; EC 1.1.1.-]
* PIK3CA (118617106): phosphatidylinositol 4,5-bisphosphate 3-kinase catalytic subunit alpha isoform isoform X1 [K00922; EC 2.7.1.153]
* PIK3CD (118626944): phosphatidylinositol 4,5-bisphosphate 3-kinase catalytic subunit delta isoform isoform X1 [K00922; EC 2.7.1.153]
* PIK3CB (118632927): phosphatidylinositol 4,5-bisphosphate 3-kinase catalytic subunit beta isoform isoform X1 [K00922; EC 2.7.1.153]
* 118636912: sodium/potassium-transporting ATPase subunit alpha-4 [K01539; EC 7.2.2.13]
* ATP1A2 (118637061): sodium/potassium-transporting ATPase subunit alpha-2 [K01539; EC 7.2.2.13]
* ATP1A1 (118637940): sodium/potassium-transporting ATPase subunit alpha-1 isoform X1 [K01539; EC 7.2.2.13]
* ATP1A3 (118638724): sodium/potassium-transporting ATPase subunit alpha-3 isoform X1 [K01539; EC 7.2.2.13]
* ATP1B3 (118633048): sodium/potassium-transporting ATPase subunit beta-3 isoform X1 [K01540]
* ATP1B2 (118634933): sodium/potassium-transporting ATPase subunit beta-2 isoform X1 [K01540]
* ATP1B4 (118636327): protein ATP1B4 isoform X1 [K01540]
* ATP1B1 (118637584): sodium/potassium-transporting ATPase subunit beta-1 [K01540]
* PIK3R2 (118616460): phosphatidylinositol 3-kinase regulatory subunit beta [K02649]
* 118626685: phosphatidylinositol 3-kinase regulatory subunit gamma isoform X1 [K02649]
* PIK3R1 (118642883): phosphatidylinositol 3-kinase regulatory subunit alpha isoform X1 [K02649]
* PRKCA (118633872): protein kinase C alpha type isoform X1 [K02677; EC 2.7.11.13]
* MAPK1 (118640210): mitogen-activated protein kinase 1 [K04371; EC 2.7.11.24]
* MAPK3 (118642307): mitogen-activated protein kinase 3 isoform X1 [K04371; EC 2.7.11.24]
* INS (118628933): insulin [K04526]
* INSR (118615134): insulin receptor [K04527; EC 2.7.10.1]
* SCNN1A (118624288): amiloride-sensitive sodium channel subunit alpha [K04824]
* SCNN1B (118641780): amiloride-sensitive sodium channel subunit beta [K04825]
* SCNN1G (118642248): amiloride-sensitive sodium channel subunit gamma [K04827]
* KCNJ1 (118640140): potassium inwardly-rectifying channel subfamily J member 1 [K04995]
* IGF1 (118624040): insulin-like growth factor I isoform X1 [K05459]
* PDPK1 (118642806): 3-phosphoinositide-dependent protein kinase 1 isoform X1 [K06276; EC 2.7.11.1]
* SFN (118626275): 14-3-3 protein sigma [K06644]
* KRAS (118624619): GTPase KRas isoform X1 [K07827]
* NR3C2 (118615756): mineralocorticoid receptor [K08555]
* SGK1 (118621399): serine/threonine-protein kinase Sgk1 isoform X1 [K13302; EC 2.7.11.1]
* NEDD4L (118618257): E3 ubiquitin-protein ligase NEDD4-like isoform X1 [K13305; EC 2.3.2.26]
* NHERF2 (118641925): sodium/hydrogen exchange regulatory cofactor NHE-RF2 [K13358]
* FXYD4 (118632111): FXYD domain containing ion transport regulator 4 [K13359]
* IRS1 (118625363): insulin receptor substrate 1 [K16172]
* PRKCB (118641370): protein kinase C beta type isoform X1 [K19662; EC 2.7.11.13]
* PRKCG (118638191): protein kinase C gamma type [K19663; EC 2.7.11.13]

This pathway is Aldosterone-regulated sodium reabsorption - Molossus molossus (Pallas's mastiff bat).
KEGG pathway mmf04960
Class: Organismal Systems > Excretory system
